One subsystem of ecModel_batch_curated (Yeast-Species-GEMs, ec_Zygosaccharomyces_rouxii_GEM), a genome-scale metabolic model of Zygosaccharomyces rouxii: 55 reactions and 7 genes.

reaction | equation | compartment | EC | gene rule | PMID
acetyl-Coa carboxylase | acetyl-CoA + ATP + bicarbonate → ADP + H+ + malonyl-CoA + phosphate | mitochondrion | 6.3.4.14, 6.4.1.2 | C5DVR9_ZYGRC | -
acetyl-CoA carboxylase, reaction | acetyl-CoA + ATP + bicarbonate → ADP + H+ + malonyl-CoA + phosphate | cytoplasm | 6.3.4.14 | C5DXL1_ZYGRC and C5DVR9_ZYGRC | -
fatty-acyl-CoA synthase (n-C16:0CoA) (No1) | acetyl-CoA + 21 H+ + 7 malonyl-CoA + 14 NADPH + 1.9444e-05 prot_C5DS17 + 1.9444e-05 prot_C5E4P6 → 7 CO2 + 7 CoA + 7 H2O + 14 NADP(+) + palmitoyl-CoA | cytoplasm | - | C5DS17_ZYGRC and C5E4P6_ZYGRC | -
fatty-acyl-CoA synthase (n-C18:0CoA) (No1) | acetyl-CoA + 24 H+ + 8 malonyl-CoA + 16 NADPH + 2.2222e-05 prot_C5DS17 + 2.2222e-05 prot_C5E4P6 → 8 CO2 + 8 CoA + 8 H2O + 16 NADP(+) + stearoyl-CoA | cytoplasm | - | C5DS17_ZYGRC and C5E4P6_ZYGRC | -
3-oxoacyl-ACP reductase (3-hydroxybutanoyl-ACP) | H+ + NADPH + acetoacetyl-ACP → NADP(+) + 3-hydroxybutanoyl-ACP | mitochondrion | 1.1.1.100 | C5E4J9_ZYGRC | -
3-oxoacyl-ACP reductase (3-hydroxyhexanoyl-ACP) | H+ + NADPH + 3-oxo-hexanoyl-ACP → NADP(+) + 3-hydroxyhexanoyl-ACP | mitochondrion | 1.1.1.100 | C5E4J9_ZYGRC | -
3-oxoacyl-ACP reductase (3-hydroxyoctanoyl-ACP) | H+ + NADPH + 3-oxo-octanoyl-ACP → NADP(+) + 3-hydroxyoctanoyl-ACP | mitochondrion | 1.1.1.100 | C5E4J9_ZYGRC | -
fatty-acid--CoA ligase (decanoate) | ATP + CoA + decanoate → AMP + decanoyl-CoA + diphosphate | peroxisome | 6.2.1.3 | C5DWJ0_ZYGRC | -
fatty-acid--CoA ligase (decanoate) (reversible) | AMP + decanoyl-CoA + diphosphate → ATP + CoA + decanoate | peroxisome | 6.2.1.3 | C5DWJ0_ZYGRC | -
fatty-acid--CoA ligase (dodecanoate) | ATP + CoA + laurate → AMP + diphosphate + lauroyl-CoA | peroxisome | 6.2.1.3 | C5DWJ0_ZYGRC | -
fatty-acid--CoA ligase (dodecanoate) (reversible) | AMP + diphosphate + lauroyl-CoA → ATP + CoA + laurate | peroxisome | 6.2.1.3 | C5DWJ0_ZYGRC | -
fatty-acid--CoA ligase (hexadecanoate) | ATP + CoA + palmitate → AMP + diphosphate + palmitoyl-CoA | peroxisome | 6.2.1.3 | C5DWJ0_ZYGRC | -
fatty-acid--CoA ligase (hexadecanoate) (reversible) | AMP + diphosphate + palmitoyl-CoA → ATP + CoA + palmitate | peroxisome | 6.2.1.3 | C5DWJ0_ZYGRC | -
fatty-acid--CoA ligase (octanoate) | ATP + CoA + octanoate → AMP + diphosphate + octanoyl-CoA | peroxisome | 6.2.1.3 | C5DWJ0_ZYGRC | -
fatty-acid--CoA ligase (octanoate) (reversible) | AMP + diphosphate + octanoyl-CoA → ATP + CoA + octanoate | peroxisome | 6.2.1.3 | C5DWJ0_ZYGRC | -
fatty-acid--CoA ligase (tetradecanoate) | ATP + CoA + myristate → AMP + diphosphate + myristoyl-CoA | peroxisome | 6.2.1.3 | C5DWJ0_ZYGRC | -
fatty-acid--CoA ligase (tetradecanoate) (reversible) | AMP + diphosphate + myristoyl-CoA → ATP + CoA + myristate | peroxisome | 6.2.1.3 | C5DWJ0_ZYGRC | -
fatty-acid--CoA ligase (dodecanoate), ER membrane | CoA + ATP + laurate → lauroyl-CoA + AMP + diphosphate | endoplasmic reticulum membrane | 6.2.1.3 | C5DYF9_ZYGRC | -
fatty-acid--CoA ligase (dodecanoate), ER membrane (reversible) | lauroyl-CoA + AMP + diphosphate → CoA + ATP + laurate | endoplasmic reticulum membrane | 6.2.1.3 | C5DYF9_ZYGRC | -
fatty-acid--CoA ligase (tetradecanoate), ER membrane | CoA + ATP + myristate → myristoyl-CoA + AMP + diphosphate | endoplasmic reticulum membrane | 6.2.1.3 | C5DYF9_ZYGRC | -
fatty-acid--CoA ligase (tetradecanoate), ER membrane (reversible) | myristoyl-CoA + AMP + diphosphate → CoA + ATP + myristate | endoplasmic reticulum membrane | 6.2.1.3 | C5DYF9_ZYGRC | -
fatty-acid--CoA ligase (hexadecanoate), ER membrane | CoA + ATP + palmitate → palmitoyl-CoA + AMP + diphosphate | endoplasmic reticulum membrane | 6.2.1.3 | C5DYF9_ZYGRC | -
fatty-acid--CoA ligase (hexadecanoate), ER membrane (reversible) | palmitoyl-CoA + AMP + diphosphate → CoA + ATP + palmitate | endoplasmic reticulum membrane | 6.2.1.3 | C5DYF9_ZYGRC | -
fatty-acid--CoA ligase (hexadecenoate), ER membrane | CoA + ATP + palmitoleate → palmitoleoyl-CoA(4-) + AMP + diphosphate | endoplasmic reticulum membrane | 6.2.1.3 | C5DYF9_ZYGRC | -
fatty-acid--CoA ligase (hexadecenoate), ER membrane (reversible) | palmitoleoyl-CoA(4-) + AMP + diphosphate → CoA + ATP + palmitoleate | endoplasmic reticulum membrane | 6.2.1.3 | C5DYF9_ZYGRC | -
fatty-acid--CoA ligase (octadecanoate), ER membrane | CoA + ATP + stearate → stearoyl-CoA + AMP + diphosphate | endoplasmic reticulum membrane | 6.2.1.3 | C5DYF9_ZYGRC | -
fatty-acid--CoA ligase (octadecanoate), ER membrane (reversible) | stearoyl-CoA + AMP + diphosphate → CoA + ATP + stearate | endoplasmic reticulum membrane | 6.2.1.3 | C5DYF9_ZYGRC | -
fatty-acid--CoA ligase (octadecenoate), ER membrane | CoA + ATP + oleate → oleoyl-CoA + AMP + diphosphate | endoplasmic reticulum membrane | 6.2.1.3 | C5DYF9_ZYGRC | -
fatty-acid--CoA ligase (octadecenoate), ER membrane (reversible) | oleoyl-CoA + AMP + diphosphate → CoA + ATP + oleate | endoplasmic reticulum membrane | 6.2.1.3 | C5DYF9_ZYGRC | -
fatty-acid--CoA ligase (dodecanoate), lipid particle | CoA + ATP + laurate → diphosphate + AMP + lauroyl-CoA | lipid particle | 6.2.1.3 | C5DYF9_ZYGRC | -
fatty-acid--CoA ligase (dodecanoate), lipid particle (reversible) | diphosphate + AMP + lauroyl-CoA → CoA + ATP + laurate | lipid particle | 6.2.1.3 | C5DYF9_ZYGRC | -
fatty-acid--CoA ligase (tetradecanoate), lipid particle | CoA + ATP + myristate → diphosphate + AMP + myristoyl-CoA | lipid particle | 6.2.1.3 | C5DYF9_ZYGRC | -
fatty-acid--CoA ligase (tetradecanoate), lipid particle (reversible) | diphosphate + AMP + myristoyl-CoA → CoA + ATP + myristate | lipid particle | 6.2.1.3 | C5DYF9_ZYGRC | -
fatty-acid--CoA ligase (hexadecanoate), lipid particle | CoA + ATP + palmitate → diphosphate + AMP + palmitoyl-CoA | lipid particle | 6.2.1.3 | C5DYF9_ZYGRC | -
fatty-acid--CoA ligase (hexadecanoate), lipid particle (reversible) | diphosphate + AMP + palmitoyl-CoA → CoA + ATP + palmitate | lipid particle | 6.2.1.3 | C5DYF9_ZYGRC | -
fatty-acid--CoA ligase (hexadecenoate), lipid particle | CoA + ATP + palmitoleate → diphosphate + AMP + palmitoleoyl-CoA(4-) | lipid particle | 6.2.1.3 | C5DYF9_ZYGRC | -
fatty-acid--CoA ligase (hexadecenoate), lipid particle (reversible) | diphosphate + AMP + palmitoleoyl-CoA(4-) → CoA + ATP + palmitoleate | lipid particle | 6.2.1.3 | C5DYF9_ZYGRC | -
fatty-acid--CoA ligase (octadecanoate), lipid particle | CoA + ATP + stearate → diphosphate + AMP + stearoyl-CoA | lipid particle | 6.2.1.3 | C5DYF9_ZYGRC | -
fatty-acid--CoA ligase (octadecanoate), lipid particle (reversible) | diphosphate + AMP + stearoyl-CoA → CoA + ATP + stearate | lipid particle | 6.2.1.3 | C5DYF9_ZYGRC | -
fatty-acid--CoA ligase (octadecenoate), lipid particle | CoA + ATP + oleate → diphosphate + AMP + oleoyl-CoA | lipid particle | 6.2.1.3 | C5DYF9_ZYGRC | -
fatty-acid--CoA ligase (octadecenoate), lipid particle (reversible) | diphosphate + AMP + oleoyl-CoA → CoA + ATP + oleate | lipid particle | 6.2.1.3 | C5DYF9_ZYGRC | -
fatty-acid--CoA ligase (hexadecenoate), peroxisome | ATP + CoA + palmitoleate → AMP + diphosphate + palmitoleoyl-CoA(4-) | peroxisome | 6.2.1.3 | C5DWJ0_ZYGRC | -
fatty-acid--CoA ligase (hexadecenoate), peroxisome (reversible) | AMP + diphosphate + palmitoleoyl-CoA(4-) → ATP + CoA + palmitoleate | peroxisome | 6.2.1.3 | C5DWJ0_ZYGRC | -
fatty-acid--CoA ligase (octadecanoate), peroxisome | ATP + CoA + stearate → AMP + diphosphate + stearoyl-CoA | peroxisome | 6.2.1.3 | C5DWJ0_ZYGRC | -
fatty-acid--CoA ligase (octadecanoate), peroxisome (reversible) | AMP + diphosphate + stearoyl-CoA → ATP + CoA + stearate | peroxisome | 6.2.1.3 | C5DWJ0_ZYGRC | -
fatty-acid--CoA ligase (octadecenoate), peroxisome | ATP + CoA + oleate → AMP + diphosphate + oleoyl-CoA | peroxisome | 6.2.1.3 | C5DWJ0_ZYGRC | -
fatty-acid--CoA ligase (octadecenoate), peroxisome (reversible) | AMP + diphosphate + oleoyl-CoA → ATP + CoA + oleate | peroxisome | 6.2.1.3 | C5DWJ0_ZYGRC | -
fatty-acid--CoA ligase (arachidate), cell envelope | ATP + CoA + arachidate → AMP + diphosphate + icosanoyl-CoA | cell envelope | 6.2.1.3 | C5DYF9_ZYGRC | -
fatty-acid--CoA ligase (arachidate), cell envelope (reversible) | AMP + diphosphate + icosanoyl-CoA → ATP + CoA + arachidate | cell envelope | 6.2.1.3 | C5DYF9_ZYGRC | -
fatty-acid--CoA ligase (behenate), cell envelope | ATP + CoA + behenate → AMP + diphosphate + docosanoyl-CoA | cell envelope | 6.2.1.3 | C5DYF9_ZYGRC | -
fatty-acid--CoA ligase (behenate), cell envelope (reversible) | AMP + diphosphate + docosanoyl-CoA → ATP + CoA + behenate | cell envelope | 6.2.1.3 | C5DYF9_ZYGRC | -
fatty-acid--CoA ligase (lignoceric acid), cell envelope | ATP + CoA + lignoceric acid → AMP + diphosphate + tetracosanoyl-CoA | cell envelope | 6.2.1.3 | C5DYF9_ZYGRC | -
fatty-acid--CoA ligase (lignoceric acid), cell envelope (reversible) | AMP + diphosphate + tetracosanoyl-CoA → ATP + CoA + lignoceric acid | cell envelope | 6.2.1.3 | C5DYF9_ZYGRC | -
fatty-acid--CoA ligase (cerotic acid), cell envelope | ATP + CoA + cerotic acid → AMP + diphosphate + hexacosanoyl-CoA | cell envelope | 6.2.1.3 | C5DYF9_ZYGRC | -
fatty-acid--CoA ligase (cerotic acid), cell envelope (reversible) | AMP + diphosphate + hexacosanoyl-CoA → ATP + CoA + cerotic acid | cell envelope | 6.2.1.3 | C5DYF9_ZYGRC | -

Genes: C5DVR9_ZYGRC, C5DXL1_ZYGRC, C5DWJ0_ZYGRC, C5E4J9_ZYGRC, C5DYF9_ZYGRC, C5DS17_ZYGRC, C5E4P6_ZYGRC

Subsystem: Fatty acid biosynthesis